Organism: Drosophila melanogaster

Receptors in cell-cell communication lists:
- Lerp: listed by FlyPhoneDB2; other; moderate rank; prediction
- mAChR-A (Muscarinic acetylcholine receptor DM1): listed by FlyPhoneDB2; other; moderate rank; prediction

Ligand: iotaTry
Protein name: Trypsin iota